One subsystem of EMBL GEMs Pseudooceanicola nitratireducens DSM 29619, a genome-scale metabolic model of Pseudooceanicola nitratireducens DSM 29619: 20 reactions and 20 genes.
The model file names no subsystems; reactions are grouped by the subsystem or pathway that their identifiers have in BiGG, VMH, KEGG or MetaCyc, so a group may be only a fragment of its pathway.

1. Adenylosuccinate synthase, EC 6.3.4.4
   L-Aspartate + GTP + IMP => N6-(1,2-Dicarboxyethyl)-AMP + GDP + 2 H+ + Phosphate  (cytosol)
   Genes: WP_093447705.1

2. Adenylsuccinate lyase, EC 4.3.2.2
   N6-(1,2-Dicarboxyethyl)-AMP <=> AMP + Fumarate  (cytosol)
   Genes: WP_093451441.1

3. Adenylosuccinate lyase, EC 4.3.2.2
   (S)-2-[5-Amino-1-(5-phospho-D-ribosyl)imidazole-4-carboxamido]succinate <=> 5-Amino-1-(5-Phospho-D-ribosyl)imidazole-4-carboxamide + Fumarate  (cytosol)
   Genes: WP_093451441.1

4. Phosphoribosylaminoimidazolecarboxamide formyltransferase, EC 2.1.2.3
   10-Formyltetrahydrofolate + 5-Amino-1-(5-Phospho-D-ribosyl)imidazole-4-carboxamide <=> 5-Formamido-1-(5-phospho-D-ribosyl)imidazole-4-carboxamide + 5,6,7,8-Tetrahydrofolate  (cytosol)
   Genes: WP_093449727.1

5. IMP cyclohydrolase, EC 3.5.4.10
   H2O + IMP <=> 5-Formamido-1-(5-phospho-D-ribosyl)imidazole-4-carboxamide  (cytosol)
   Genes: WP_093449727.1

6. Phosphoribosylglycinamide formyltransferase, EC 2.1.2.2
   10-Formyltetrahydrofolate + N1-(5-Phospho-D-ribosyl)glycinamide <=> N2-Formyl-N1-(5-phospho-D-ribosyl)glycinamide + H+ + 5,6,7,8-Tetrahydrofolate  (cytosol)
   Genes: WP_093454369.1

7. Phosphoribosylformylglycinamidine synthase, EC 6.3.5.3
   ATP + N2-Formyl-N1-(5-phospho-D-ribosyl)glycinamide + L-Glutamine + H2O => ADP + 2-(Formamido)-N1-(5-phospho-D-ribosyl)acetamidine + L-Glutamate + H+ + Phosphate  (cytosol)
   Genes: WP_093448042.1

8. Phosphoribosylaminoimidazole synthase, EC 6.3.3.1
   ATP + 2-(Formamido)-N1-(5-phospho-D-ribosyl)acetamidine => ADP + 5-amino-1-(5-phospho-D-ribosyl)imidazole + 2 H+ + Phosphate  (cytosol)
   Genes: WP_093453798.1

9. Aspartate carbamoyltransferase, EC 2.1.3.2
   L-Aspartate + Carbamoyl phosphate => N-Carbamoyl-L-aspartate + H+ + Phosphate  (cytosol)
   Genes: WP_093453031.1

10. Dihydroorotase, EC 3.5.2.3
   (S)-Dihydroorotate + H2O <=> N-Carbamoyl-L-aspartate + H+  (cytosol)
   Genes: WP_093447639.1 or WP_093453036.1

11. CTP synthase (glutamine), EC 6.3.4.2
   ATP + L-Glutamine + H2O + UTP => ADP + CTP + L-Glutamate + 2 H+ + Phosphate  (cytosol)
   Genes: WP_093447701.1

12. Dihydoorotic acid dehydrogenase (quinone8)
   (S)-Dihydroorotate + Ubiquinone-8 => Orotate + Ubiquinol-8  (cytosol)

13. Orotate phosphoribosyltransferase, EC 2.4.2.10
   Orotidine 5'-phosphate + Diphosphate <=> Orotate + 5-Phospho-alpha-D-ribose 1-diphosphate  (cytosol)
   Genes: WP_093447637.1

14. Glutamine phosphoribosyldiphosphate amidotransferase, EC 2.4.2.14
   L-Glutamine + H2O + 5-Phospho-alpha-D-ribose 1-diphosphate => L-Glutamate + Diphosphate + 5-Phospho-beta-D-ribosylamine  (cytosol)
   Genes: WP_093447622.1 or WP_093454882.1

15. Phosphoribosylglycinamide synthase, EC 6.3.4.13
   ATP + Glycine + 5-Phospho-beta-D-ribosylamine <=> ADP + N1-(5-Phospho-D-ribosyl)glycinamide + H+ + Phosphate  (cytosol)
   Genes: WP_093446968.1 or WP_093453798.1

16. IMP dehydrogenase, EC 1.1.1.205
   H2O + IMP + NAD+ => H+ + NADH + Xanthosine 5'-phosphate  (cytosol)
   Genes: guaB or WP_093451768.1

17. GMP synthase, EC 6.3.5.2
   ATP + Ammonium + Xanthosine 5'-phosphate => AMP + GMP + 2 H+ + Diphosphate  (cytosol)
   Genes: WP_093447684.1

18. GMP synthase, EC 6.3.5.2
   ATP + L-Glutamine + H2O + Xanthosine 5'-phosphate => AMP + L-Glutamate + GMP + 2 H+ + Diphosphate  (cytosol)
   Genes: WP_093447684.1 or WP_093453897.1

19. Orotidine-5'-phosphate decarboxylase, EC 4.1.1.23
   H+ + Orotidine 5'-phosphate => CO2 + UMP  (cytosol)
   Genes: WP_093448588.1

20. Phosphoribosylaminoimidazolesuccinocarboxamide synthase, EC 6.3.2.6
   5-amino-1-(5-phospho-D-ribosyl)imidazole-4-carboxylate + L-Aspartate + ATP => (S)-2-[5-Amino-1-(5-phospho-D-ribosyl)imidazole-4-carboxamido]succinate + ADP + H+ + Phosphate  (cytosol)
   Genes: purC

Subsystem: Purine and Pyrimidine Biosynthesis